Gut microbiome atlas model msp_0142: Lysine biosynthesis
Organism: Blautia sp. CAG:52 & SG-772 & sp. 2789STDY5834917 (metagenomic species pangenome msp_0142)
15 reactions.
The model file names no subsystems; reactions are grouped by the subsystem or pathway that their identifiers have in BiGG, VMH, KEGG or MetaCyc, so a group may be only a fragment of its pathway.

1. L-2-Aminoadipate:2-oxoglutarate aminotransferase (rxn01423), EC 2.6.1.39
   2-Oxoglutarate + L-2-Aminoadipate <-> L-Glutamate + 2-Oxoadipate  (cytosol)

2. Acetyl-L,L-diaminopimelate aminotransferase (rxn03086), EC 2.6.1.-
   2-Oxoglutarate + N-acetyl-LL-2,6-diaminopimelate <-> L-Glutamate + L-2-Acetamido-6-oxopimelate  (cytosol)

3. N-Succinyl-L-2,6-diaminoheptanedioate:2-ocoglytarate (rxn03087), EC 2.6.1.17
   2-Oxoglutarate + N-Succinyl-L-2,6-diaminopimelate <-> L-Glutamate + N-Succinyl-L-2-amino-6-oxopimelate  (cytosol)

4. Acetyl-CoA:L-2,3,4,5-tetrahydrodipicolinate N2-acetyltransferase (rxn03030), EC 2.3.1.89
   H2O + Acetyl-CoA + tetrahydrodipicolinate <-> CoA + L-2-Acetamido-6-oxopimelate  (cytosol)

5. N6-Acetyl-LL-2,6-diaminoheptanedioate amidohydrolase (rxn01972), EC 3.5.1.47
   H2O + N-acetyl-LL-2,6-diaminopimelate -> Acetate + LL-2,6-Diaminopimelate  (cytosol)

6. N-Succinyl-LL-2,6-diaminoheptanedioate amidohydrolase (rxn01973), EC 3.5.1.18
   H2O + N-Succinyl-L-2,6-diaminopimelate <-> Succinate + LL-2,6-Diaminopimelate  (cytosol)

7. LL-2,6-Diaminoheptanedioate 2-epimerase (rxn01974), EC 5.1.1.7
   LL-2,6-Diaminopimelate <-> meso-2,6-Diaminopimelate  (cytosol)

8. meso-2,6-Diaminoheptanedioate carboxy-lyase (rxn00313), EC 4.1.1.20
   H+ + meso-2,6-Diaminopimelate -> CO2 + L-Lysine  (cytosol)

9. N6-(L-1,3-Dicarboxypropyl)-L-lysine:NAD+ oxidoreductase (rxn00510), EC 1.5.1.7
   NADH + 2-Oxoglutarate + L-Lysine + H+ -> H2O + NAD + Saccharopine  (cytosol)

10. meso-2,6-diaminoheptanedioate:NADP+ oxidoreductase (deaminating) (rxn01991), EC 1.4.1.16
   H2O + NADP + meso-2,6-Diaminopimelate <-> NADPH + NH3 + H+ + L-2-Amino-6-oxopimelate  (cytosol)

11. UDP-N-acetylmuramoyl-L-alanyl-D-glutamate:meso-2,6- (rxn02011), EC 6.3.2.13
   ATP + meso-2,6-Diaminopimelate + UDP-N-acetylmuramoyl-L-alanyl-D-glutamate -> ADP + Phosphate + H+ + UDP-N-acetylmuramoyl-L-alanyl-D-gamma-glutamyl-meso-2-6-diaminopimelate  (cytosol)

12. UDP-N-acetylmuramoyl-L-alanyl-D-glutamyl-meso-2,6- (rxn03164), EC 6.3.2.10, 6.3.2.15
   ATP + Ala-Ala + UDP-N-acetylmuramoyl-L-alanyl-D-gamma-glutamyl-meso-2-6-diaminopimelate -> ADP + Phosphate + H+ + UDP-N-acetylmuramoyl-L-alanyl-D-glutamyl-6-carboxy-L-lysyl-D-alanyl- D-alanine  (cytosol)

13. LL-2,6-diaminoheptanedioate:2-oxoglutarate aminotransferase (rxn07441), EC 2.6.1.83
   2-Oxoglutarate + LL-2,6-Diaminopimelate -> H2O + L-Glutamate + H+ + tetrahydrodipicolinate  (cytosol)

14. 2,3,4,5-Tetrahydrodipicolinate:NAD+ oxidoreductase (rxn02928), EC 1.3.1.26
   NAD + tetrahydrodipicolinate <-> NADH + H+ + Dihydrodipicolinate  (cytosol)

15. 2,3,4,5-Tetrahydrodipicolinate:NADP+ oxidoreductase (rxn02929), EC 1.3.1.26
   NADP + tetrahydrodipicolinate <-> NADPH + H+ + Dihydrodipicolinate  (cytosol)